One subsystem of MERGEMODELS (hanpo-GEM), a genome-scale metabolic model of Ogataea polymorpha: 18 reactions and 27 genes.

- H2O + trehalose → 2 D-glucose in the vacuole. alpha,alpha-trehalase (EC 3.2.1.28), encoded by Hanpo2_41784 or Hanpo2_82307. Included by getModelFromHomology
- H2O + maltose → 2 D-glucose in the cytoplasm. alpha-glucosidase (EC 3.2.1.10, 3.2.1.20), encoded by Hanpo2_15360 or Hanpo2_15360 or Hanpo2_15360 or Hanpo2_15360 or Hanpo2_15360 or Hanpo2_15360. Included by getModelFromHomology
- ATP + D-glucose → ADP + D-glucose 6-phosphate + H+ in the cytoplasm. hexokinase (D-glucose:ATP) (EC 2.7.1.1, 2.7.1.2), encoded by Hanpo2_51058 or Hanpo2_99403 or Hanpo2_51058 or Hanpo2_99403 or Hanpo2_51058 or Hanpo2_99403. Included by getModelFromHomology
- D-glucose 6-phosphate + UDP-D-glucose → alpha,alpha-trehalose 6-phosphate + H+ + UDP in the cytoplasm. alpha,alpha-trehalose-phosphate synthase (UDP-forming) (EC 2.4.1.15, 3.1.3.12), encoded by Hanpo2_15790 or (Hanpo2_16607 and Hanpo2_15790 and Hanpo2_16492) or Hanpo2_16607 or Hanpo2_15790 or (Hanpo2_16607 and Hanpo2_15790 and Hanpo2_16492). Included by getModelFromHomology
- alpha,alpha-trehalose 6-phosphate + H2O → phosphate + trehalose in the cytoplasm. trehalose-phosphatase (EC 2.4.1.15, 3.1.3.12), encoded by Hanpo2_15790 or (Hanpo2_16607 and Hanpo2_15790 and Hanpo2_16492) or Hanpo2_16607 or Hanpo2_15790 or (Hanpo2_16607 and Hanpo2_15790 and Hanpo2_16492). Included by getModelFromHomology
- H2O + trehalose → 2 D-glucose in the cytoplasm. alpha,alpha-trehalase (EC 3.2.1.28), encoded by Hanpo2_82307. Included by getModelFromHomology
- D-glucose 6-phosphate ⇌ D-fructose 6-phosphate in the cytoplasm. glucose-6-phosphate isomerase (EC 5.3.1.9), encoded by Hanpo2_15567. Included by getModelFromHomology
- D-glucose 6-phosphate ⇌ D-glucose 1-phosphate in the cytoplasm. phosphoglucomutase (EC 5.4.2.2), encoded by Hanpo2_102034 or Hanpo2_102034. Included by getModelFromHomology
- D-glucose 1-phosphate + H+ + UTP ⇌ diphosphate + UDP-D-glucose in the cytoplasm. UTP-glucose-1-phosphate uridylyltransferase (EC 2.7.7.9), encoded by Hanpo2_17354 or Hanpo2_17354. Included by getModelFromHomology
- UDP-D-glucose [cytoplasm] → (1->3)-beta-D-glucan [cell envelope] + H+ [cytoplasm] + UDP [cytoplasm]. 1,3-beta-glucan synthase (EC 2.4.1.34), encoded by Hanpo2_15687 or Hanpo2_75503 or Hanpo2_93573 or Hanpo2_15687 or Hanpo2_75503 or Hanpo2_93573 or Hanpo2_15687 or Hanpo2_75503 or (Hanpo2_93573 and Hanpo2_85337) or Hanpo2_87824. Included by getModelFromHomology
- H2O + UDP-D-glucose → glycogen + H+ + UDP in the cytoplasm. glycogen (starch) synthase (EC 2.4.1.11, 2.4.1.186), encoded by (Hanpo2_101503 and Hanpo2_17433) or (Hanpo2_17433 and Hanpo2_101503). Included by getModelFromHomology
- glycogen + H2O → D-glucose in the cytoplasm. glucan 1,4-alpha-glucosidase (EC 2.4.1.25, 3.2.1.33), encoded by Hanpo2_88763. Included by getModelFromHomology
- glycogen + phosphate → D-glucose 1-phosphate in the cytoplasm. glycogen phosphorylase (EC 2.4.1.1), encoded by Hanpo2_15696. Included by getModelFromHomology
- (1->3)-beta-D-glucan + H2O → D-glucose in the extracellular. exo-1,3-beta-glucan glucohydrase (EC 3.2.1.58, 3.2.1.6), encoded by Hanpo2_77308 or Hanpo2_96880 or Hanpo2_15108 or Hanpo2_77308 or Hanpo2_96880 or Hanpo2_16910 or Hanpo2_81233 or Hanpo2_77308 or Hanpo2_96880. Included by getModelFromHomology
- glycogen + H2O → D-glucose in the vacuole. glucan 1,4-alpha-glucosidase, vacuole (EC 3.2.1.3), encoded by Hanpo2_98329. Included by getModelFromHomology
- ATP + D-fructose → ADP + D-fructose 6-phosphate + H+ in the cytoplasm. hexokinase (D-fructose:ATP) (EC 2.7.1.1), encoded by Hanpo2_51058 or Hanpo2_99403 or Hanpo2_51058 or Hanpo2_99403. Included by getModelFromHomology
- ATP + D-mannose → ADP + D-mannose 6-phosphate + H+ in the cytoplasm. hexokinase (D-mannose:ATP) (EC 2.7.1.1), encoded by Hanpo2_51058 or Hanpo2_99403 or Hanpo2_51058 or Hanpo2_99403. Included by getModelFromHomology
- alpha-D-ribose 1-phosphate(2-) ⇌ ribose-5-phosphate in the cytoplasm. phosphopentomutase (EC 5.4.2.2, 5.4.2.7), encoded by Hanpo2_102034 or Hanpo2_102034 or Hanpo2_75847. Included by getModelFromHomology

Subsystem: Starch and sucrose metabolism